4 hydroxyphenylacetate catabolism in Zunongwangia mangrovi DSM 24499
Subsystem of EMBL GEMs Zunongwangia mangrovi DSM 24499, a genome-scale metabolic model of Zunongwangia mangrovi DSM 24499. It holds 8 reactions and 3 genes.
The model file names no subsystems; reactions are grouped by the subsystem or pathway that their identifiers have in BiGG, VMH, KEGG or MetaCyc, so a group may be only a fragment of its pathway.

1. 4 hydroxyphenylacetate 3 monooxygenase FADH2 (4HOXPACMOF), EC 1.14.14.9
   FADH2 + O2 + 4-Hydroxyphenylacetate => FAD + H2O + 3-4-Dihydroxyphenylacetate  (cytosol)
   Genes: WP_092541464.1

2. 3 4 dihydroxyphenylacetate 2 3 dioxygenase (DHPDO), EC 1.13.11.15
   O2 + 3-4-Dihydroxyphenylacetate => H+ + 2-Hydroxy-5-carboxymethylmuconate-Semialdehyde  (cytosol)

3. 4 carboxy 2 hydroxymuconate 6 semialdehyde dehydrogenase (CMCMSAD), EC 1.2.1.60
   H2O + NAD+ + 2-Hydroxy-5-carboxymethylmuconate-Semialdehyde => 2 H+ + NADH + 5-Carboxymethyl-2-hydroxymuconate  (cytosol)

4. 5 carboxymethyl 2 hydroxymuconate delta isomerase (CMHMI), EC 5.3.3.10
   5-Carboxymethyl-2-hydroxymuconate => 5-Carboxy-2-oxohept-3-enedioate  (cytosol)
   Genes: WP_092541339.1

5. 5 carboxy 2 oxohept 3 enedioate decarboxylation (OPTCCL)
   H+ + 5-Carboxy-2-oxohept-3-enedioate => CO2 + 2-Hydroxyhepta-2-4-dienedioate  (cytosol)
   Genes: WP_092542811.1

6. 2hh24dd hydratase (2HH24DDH)
   H2O + 2-Hydroxyhepta-2-4-dienedioate => 4-Hydroxy-2-ketopimelate  (cytosol)

7. 4h2kpi Lyase (4H2KPILY), EC 4.1.2.52
   4-Hydroxy-2-ketopimelate => Pyruvate + Succinic semialdehyde  (cytosol)

8. 4 hydroxyphenylacetate 3 monooxygenase nadh (HPA3MO), EC 1.14.14.9
   H+ + NADH + O2 + 4-Hydroxyphenylacetate => H2O + NAD+ + 3-4-Dihydroxyphenylacetate  (cytosol)
   Genes: WP_092541464.1

Genes: WP_092541464.1, WP_092541339.1, WP_092542811.1